Ribosome biogenesis in eukaryotes - Buttiauxella agrestis
KEGG pathway bage03008
Organism: Buttiauxella agrestis (Prokaryotes > Bacteria > Enterobacteria > Buttiauxella)
The steps and any description are KEGG's general ones. This genome's genes are matched to them by orthology.
Only part of this genome's gene assignments is listed here.
Class: Genetic Information Processing > Translation

Genes
- BADSM9389_10430: ribonuclease III [K03685; EC 3.1.26.3]
- BADSM9389_09840: serine protein kinase RIO [K07178; EC 2.7.11.1]
